Organism: Mus musculus (translated from human by orthology)
Evidence: text mining, prediction, high-throughput screens or automatic expansion of pathway diagrams; not curated as such by hand

Text-mined or predicted regulation:
- Myc (Myc proto-oncogene protein) induces transcription of [this gene product] [ExTRI; PMID 11318533, 21559732]
- Eno1 (Alpha-enolase) induces transcription of [this gene product] [ExTRI; PMID 11318533]
- Transcription factors without a cited paper, each regulates transcription of [this gene product]: Cebpa, Ctcf, Gata2, Gata3, Hnf4a, Runx1, Tal1, Tfap2c, Tp53 [PAZAR, DoRothEA confidence D]; Ep300, Foxa2, Rxra, Tcf4 [ENCODE-proximal]; Foxa1 [ENCODE-proximal, HOCOMOCO, PAZAR, DoRothEA confidence C]; Hhex, Hnf4g [ReMap, DoRothEA confidence D]; Nfic [RegNetwork, TRED, DoRothEA confidence D]

Target: Mbl2
Identifier: P41317
Protein name: Mannose-binding protein C